Pyrimidine biosynthesis in Bernardetia litoralis DSM 6794

Genome GCF_000265505.1 (Bacteroidota); 9 of 10 orthologous groups present.

- PyrB, Asparta (COG0540; Hte carbamoyltransferase, catalytic subunit): FLELI_RS14130 (WP_014798666.1, 313 aa)
- AllB, Dihydroorotase (COG0044; EC 3.5.2.3): FLELI_RS05250 (WP_014796975.1, 447 aa), FLELI_RS19140 (WP_014799623.1, 435 aa)
  (S)-dihydroorotate + H2O = N-carbamoyl-L-aspartate + H(+)
- PyrD, Dihydroorotate dehydrogenase (COG0167; EC 1.3.5.2): FLELI_RS00260 (WP_014796033.1, 345 aa)
  (S)-dihydroorotate + a quinone = orotate + a quinol
- PyrE, Orotate phosphoribosyltransferase (COG0461; EC 2.4.2.10): FLELI_RS16035 (WP_245532610.1, 233 aa)
  orotidine 5'-phosphate + diphosphate = orotate + 5-phospho-alpha-D-ribose 1-diphosphate
- PyrF, Orotidine-5'-phosphate decarboxylase (COG0284; EC 4.1.1.23): FLELI_RS06245 (WP_014797171.1, 271 aa)
  orotidine 5'-phosphate + H(+) = UMP + CO2
- Adk, Adenylate kinase (COG0563; EC 2.7.4.3): FLELI_RS11950 (WP_014798241.1, 193 aa)
  AMP + ATP = 2 ADP
- PyrH, Uridylate kinase (COG0528; EC 2.7.4.22): FLELI_RS04565 (WP_014796855.1, 245 aa)
  UMP + ATP = UDP + ADP
- Ndk, Nucleoside diphosphate kinase (COG0105; EC 2.7.4.6): FLELI_RS10255 (WP_014797922.1, 139 aa)
  (1) a ribonucleoside 5'-diphosphate + ATP = a ribonucleoside 5'-triphosphate + ADP. (2) a 2'-deoxyribonucleoside 5'-diphosphate + ATP = a 2'-deoxyribonucleoside 5'-triphosphate + ADP
- PyrG, CTP synthase (UTP-ammonia lyase) (COG0504; EC 6.3.4.2): FLELI_RS12545 (WP_014798361.1, 564 aa)
  UTP + L-glutamine + ATP + H2O = CTP + L-glutamate + ADP + phosphate + 2 H(+)
Not found in this genome: PyrC (COG0418)
